Organism: Blastomyces gilchristii SLH14081. Proteins placed by automatic annotation (unreviewed entries).

Sub-pathway: XMP from IMP
Step 1 of 1: IMP dehydrogenase (EC 1.1.1.205). Genes: BDBG_04756 (A0A179UN06)
  IMP + NAD(+) + H2O = XMP + NADH + H(+) [RHEA:11708]

Pathway: XMP biosynthesis via de novo pathway (purine metabolism) in Blastomyces gilchristii SLH14081.
